L-threonine biosynthesis in Absidia glauca

Class: Amino-acid biosynthesis. Proteins placed by automatic annotation (unreviewed entries).

Sub-pathway: L-threonine from L-aspartate
Step 3 of 5: homoserine dehydrogenase (EC 1.1.1.3). Genes: ABSGL_08256.1 scaffold 9741 (A0A163JWB4)
  L-homoserine + NADP(+) = L-aspartate 4-semialdehyde + NADPH + H(+) [RHEA:15761]
Step 4 of 5: homoserine kinase (EC 2.7.1.39). Genes: ABSGL_12435.1 scaffold 12859 (A0A163KA92)
  L-homoserine + ATP = O-phospho-L-homoserine + ADP + H(+) [RHEA:13985]

Not placed at a step:
Other members. Genes: ABSGL_13051.1 scaffold 13554 (A0A168RUI1)
